Organism: Gomphillus americanus. Proteins placed by automatic annotation (unreviewed entries).

Member: 2-(3-amino-3-carboxypropyl)histidine synthase (EC 2.5.1.108). Genes: DPH1 (GOMPHAMPRED_006195, A0A8H3ETD0)
  L-histidyl-[translation elongation factor 2] + S-adenosyl-L-methionine = 2-[(3S)-amino-3-carboxypropyl]-L-histidyl-[translation elongation factor 2] + S-methyl-5'-thioadenosine + H(+) [RHEA:36783]
Member: diphthine methyl ester synthase (EC 2.1.1.314). Genes: DPH5 (GOMPHAMPRED_003426, A0A8H3FFN9)
  2-[(3S)-amino-3-carboxypropyl]-L-histidyl-[translation elongation factor 2] + 4 S-adenosyl-L-methionine = diphthine methyl ester-[translation elongation factor 2] + 4 S-adenosyl-L-homocysteine + 3 H(+) [RHEA:42652]
Member. Genes: DPH3 (GOMPHAMPRED_003586, A0A8H3FLY6)
  [3Fe-4S](1+)-[protein] + Fe(2+)-[Dph3] = [3Fe-4S](0)-[protein] + Fe(3+)-[Dph3] [RHEA:71235]
  2 [3Fe-4S](0)-[protein] + 2 Fe(2+)-[Dph3] + NADH = 2 [4Fe-4S](1+)-[protein] + 2 [Dph3] + NAD(+) + H(+) [RHEA:71239]
Other members. Genes: GOMPHAMPRED_005164 (A0A8H3IR87)

Pathway: peptidyl-diphthamide biosynthesis (protein modification) in Gomphillus americanus.
